O-Antigen repeat unit biosynthesis - Terribacillus saccharophilus
KEGG pathway tap00542
Organism: Terribacillus saccharophilus (Prokaryotes > Bacteria > Bacilli > Terribacillus)
The steps and any description are KEGG's general ones. This genome's genes are matched to them by orthology.
Class: Metabolism > Glycan biosynthesis and metabolism

[Genes]
  GZ22_15515: UDP-phosphate N-acetylglucosaminyl 1-phosphate transferase [K02851; EC 2.7.8.33, 2.7.8.35]
